# Polyketide sugar unit biosynthesis - Alcaligenes faecalis ZD02
KEGG pathway afa00523
Organism: Alcaligenes faecalis ZD02 (Prokaryotes > Bacteria > Betaproteobacteria > Alcaligenes)
Projected from a reference pathway through KEGG orthologs, so not all of it need apply to this organism.
Class: Metabolism > Metabolism of terpenoids and polyketides

dTDP-L-Rha biosynthesis, Glc-1P => dTDP-L-Rha (module M00793, complete in this genome)
1) D-Glucose 1-phosphate => dTDP-glucose. dTTP + D-Glucose 1-phosphate <=> Diphosphate + dTDP-glucose (R02328, EC 2.7.7.24). Catalysed by glucose-1-phosphate thymidylyltransferase: UZ73_12885.
2) dTDP-glucose => dTDP-4-oxo-6-deoxy-D-glucose. dTDP-glucose <=> dTDP-4-oxo-6-deoxy-D-glucose + H2O (R06513, EC 4.2.1.46). Catalysed by dTDP-glucose 4,6-dehydratase: UZ73_12890.
3) dTDP-4-oxo-6-deoxy-D-glucose <=> dTDP-4-dehydro-beta-L-rhamnose (R06514, EC 5.1.3.13). Catalysed by dTDP-4-dehydrorhamnose 3,5-epimerase: UZ73_12880.
4) dTDP-4-dehydro-beta-L-rhamnose => dTDP-L-rhamnose. dTDP-L-rhamnose + NADP+ <=> dTDP-4-dehydro-beta-L-rhamnose + NADPH + H+ (R02777, EC 1.1.1.133). Catalysed by dTDP-4-dehydrorhamnose reductase: UZ73_12875.

Compounds on the reference map, across all species
D-Glucose 1-phosphate; dTDP-4-dehydro-beta-L-rhamnose; dTDP-glucose; dTDP-6-deoxy-beta-L-talose; dTDP-L-rhamnose; dTDP-4-amino-4,6-dideoxy-D-glucose; dTDP-D-glucuronate; dTDP-3,4-dioxo-2,6-dideoxy-D-glucose; dTDP-D-fucose; dTDP-4-dimethylamino-4,6-dideoxy-5-C-methyl-D-allose; dTDP-4-oxo-5-C-methyl-L-rhamnose; dTDP-4-amino-4,6-dideoxy-5-C-methyl-D-allose; dTDP-4-oxo-6-deoxy-D-glucose; dTDP-3-oxo-6-deoxy-D-glucose; dTDP-3-oxo-4,6-dideoxy-D-glucose; dTDP-3-amino-3,4,6-trideoxy-D-glucose; dTDP-D-desosamine; dTDP-6-deoxy-D-allose; dTDP-3-methyl-4-oxo-2,6-dideoxy-L-allose; dTDP-L-mycarose; Maltol; dTDP-L-megosamine; dTDP-L-olivose; dTDP-L-oleandrose; dTDP-4-oxo-2,6-dideoxy-D-glucose; dTDP-3-amino-3,6-dideoxy-D-glucose; dTDP-4-oxo-6-deoxy-D-allose; dTDP-4-oxo-2,6-dideoxy-L-mannose; dTDP-4-oxo-2,6-dideoxy-D-allose; dTDP-D-mycaminose; dTDP-3-amino-2,3,6-trideoxy-4-keto-D-glucose; dTDP-5-dimethyl-L-lyxose; dTDP-3-oxo-2,6-dideoxy-D-glucose; dTDP-2,6-dideoxy-D-kanosamine; dTDP-D-angolosamine; dTDP-4-oxo-2,3,6-trideoxy-D-glucose; dTDP-4-amino-2,3,4,6-tetradeoxy-D-glucose; dTDP-D-forosamine; dTDP-3-methyl-4-oxo-2,6-dideoxy-D-glucose; dTDP-3-amino-3,6-dideoxy-alpha-D-galactopyranose; dTDP-3-dimethylamino-3,6-dideoxy-alpha-D-galactopyranose; dTDP-3-dehydro-6-deoxy-alpha-D-galactopyranose; dTDP-3-acetamido-3,6-dideoxy-alpha-D-galactopyranose; dTDP-alpha-D-fucofuranose; dTDP-3-O-methyl-4-oxo-2,6-dideoxy-L-mannose; dTDP-3-N,N-dimethylamino-2,3,6-trideoxy-4-keto-D-glucose; dTDP-3-N,N-dimethylamino-4-oxo-2,3,6-trideoxy-L-allose; dTDP-4-hydroxyamino-4,6-dideoxy-alpha-D-glucose; dTDP-4-deoxy-4-thio-alpha-D-digitoxose; dTDP-3-O-methyl-beta-L-rhamnose; dTDP-4-oxo-alpha-D-xylose; dTDP-4-oxo-2-deoxy-alpha-D-pentos-2-ene; dTDP-4-oxo-2-deoxy-beta-L-xylose; dTDP-4-amino-2,4-dideoxy-beta-L-xylose; dTDP-4-methylamino-2,4-dideoxy-beta-L-xylose; dTDP-4-ethylamino-3-O-methyl-2,4-dideoxy-L-threo-pentopyranose; dTDP-3-methyl-4-oxo-alpha-D-ribopyranose; dTDP-madurosamine

Modules complete in this genome
dTDP-L-Rha biosynthesis, Glc-1P => dTDP-L-Rha (M00793)

Related pathways
Novobiocin biosynthesis; Amino sugar and nucleotide sugar metabolism; Streptomycin biosynthesis
